L-serine biosynthesis in Psychrobacillus soli

Class: Amino-acid biosynthesis. Proteins placed by automatic annotation (unreviewed entries).

Sub-pathway: L-serine from 3-phospho-D-glycerate
Step 1 of 3: phosphoglycerate dehydrogenase (EC 1.1.1.95); 2-oxoglutarate reductase (EC 1.1.1.399). Genes: FG383_09345 (A0A544TCY5)
  (2R)-3-phosphoglycerate + NAD(+) = 3-phosphooxypyruvate + NADH + H(+) [RHEA:12641]
  (R)-2-hydroxyglutarate + NAD(+) = 2-oxoglutarate + NADH + H(+) [RHEA:49612]
Step 2 of 3: phosphoserine transaminase (EC 2.6.1.52). Genes: serC (FG383_03660, A0A544TKH8)
  O-phospho-L-serine + 2-oxoglutarate = 3-phosphooxypyruvate + L-glutamate [RHEA:14329]
  4-(phosphooxy)-L-threonine + 2-oxoglutarate = (R)-3-hydroxy-2-oxo-4-phosphooxybutanoate + L-glutamate [RHEA:16573]
